MapMan bin: Cell cycle organisation > mitosis and meiosis > meiotic recombination > meiotic double strand break initiation > meiotic topoisomerase-VI complex > accessory component RHL1
Species: Ananas comosus
Database: MapMan bin assignment (PLAZA 5.0)
Identifier: 13.3.5.2.1.4
Parent bin: Cell cycle organisation > mitosis and meiosis > meiotic recombination > meiotic double strand break initiation > meiotic topoisomerase-VI complex

Genes assigned to this bin (1):
- Aco009261
